Pathway: RNA polymerase - Catalinimonas niigatensis
KEGG pathway cnq03020
Organism: Catalinimonas niigatensis (Prokaryotes > Bacteria > Bacteroidota > Catalinimonas)
Derived from the reference map by orthology, which does not show that the pathway is active here.
Only part of this genome's gene assignments is listed here.
Class: Genetic Information Processing > Transcription

[Genes]
  rpoB (PZB72_09015): DNA-directed RNA polymerase subunit beta [K03043; EC 2.7.7.6]
  rpoC (PZB72_09010): DNA-directed RNA polymerase subunit beta' [K03046; EC 2.7.7.6]
